spermidine hydroxycinnamic acid conjugates biosynthesis

Organism: Solanum tuberosum
Source: PotatoCyc table of 20230103 (computationally predicted pathway/genome database)

Identifier: PWY-6442
Synonyms: spermidine phenylpropanoid conjugates biosynthesis; polyamine conjugates biosynthesis
Pathway class: Nitrogen-Containing Secondary Compound Biosynthesis
Evidence in the reference record: experimental
References: PMID 19077165, 19762055

Summary (from the reference record of this pathway):
Polyamine hydroxycinnamic acid conjugates (polyamine phenylpropanoid conjugates) belong to the larger group of hydroxycinnamic acid amides. Polyamine conjugates have been identified in flowers of many plant species. Their exact role has not been proved. They may offer pollen grains protection against environmental stresses such as UV irradiation as well as pathogen attack. The accumulation of polyamine conjugates in pollen has also been associated with fertility. Dihydroxyferuloyl-sinapoyl spermidine is the predominant polyamine conjugate found in Arabidopsis flowers buds [PMID 19077165]. The biosynthetic pathway leading to this spermidine conjugate has only been proposed recently. Biochemical and genetic data demonstrated the involvement of a spermidine hydroxycinnamoyl transferase (SHT), an O-methyltransferase (TSM1), and a cytochrome P450 monooxygenase (CYP98A8). Similar gene expression profiles were found for SHT, TSM1 and CYP98A8.

Steps:
1. 3 (E)-4-coumaroyl-CoA + spermidine => 3 H+ + tricoumaroyl spermidine + 3 coenzyme A (EC 2.3.1.M34; RXN-11257)
   enzyme: spermidine:4-coumaroyl-CoA N-acyltransferase, encoded by Soltu.DM.01G046470, Soltu.DM.02G028450, Soltu.DM.04G033110, Soltu.DM.04G033410, Soltu.DM.07G003870, Soltu.DM.07G005920, Soltu.DM.08G001020, Soltu.DM.08G002940
2. tricoumaroyl spermidine + 3 reduced two electron carrier + 3 dioxygen => tricaffeoyl spermidine + 3 oxidized electron carrier + 3 H2O (EC 1.14.99; RXN-11260)
   no enzyme is linked to this step in the database
3. 3 (E)-caffeoyl-CoA + spermidine => 3 H+ + 3 coenzyme A + tricaffeoyl spermidine (EC 2.3.1.M34; RXN-11258)
   enzyme: spermidine:caffeoyl-CoA N-acyltransferase, encoded by Soltu.DM.01G046470, Soltu.DM.02G028450, Soltu.DM.04G033110, Soltu.DM.04G033410, Soltu.DM.07G003870, Soltu.DM.07G005920, Soltu.DM.08G001020, Soltu.DM.08G002940
4. 3 S-adenosyl-L-methionine + tricaffeoyl spermidine => 3 H+ + triferuloyl spermidine + 3 S-adenosyl-L-homocysteine (EC 2.1.1; RXN-11261)
   no enzyme is linked to this step in the database
   follows step 2
5. 3 feruloyl-CoA + spermidine => 3 H+ + 3 coenzyme A + triferuloyl spermidine (EC 2.3.1.M34; RXN-11259)
   enzyme: spermidine:feruloyl-CoA N-acyltransferase, encoded by Soltu.DM.01G046470, Soltu.DM.02G028450, Soltu.DM.04G033110, Soltu.DM.04G033410, Soltu.DM.07G003870, Soltu.DM.07G005920, Soltu.DM.08G001020, Soltu.DM.08G002940
6. triferuloyl spermidine + 3 dioxygen + 3 reduced two electron carrier => trihydroxyferuloyl spermidine + 3 H2O + 3 oxidized electron carrier (EC 1.14.99; RXN-11262)
   no enzyme is linked to this step in the database
   follows step 4
7. S-adenosyl-L-methionine + trihydroxyferuloyl spermidine => H+ + dihydroxyferuloyl-sinapoyl spermidine + S-adenosyl-L-homocysteine (EC 2.1.1; RXN-11263)
   no enzyme is linked to this step in the database

Genes (8): Soltu.DM.01G046470, Soltu.DM.02G028450, Soltu.DM.04G033110, Soltu.DM.04G033410, Soltu.DM.07G003870, Soltu.DM.07G005920, Soltu.DM.08G001020, Soltu.DM.08G002940
